Organism: Actinacidiphila paucisporea. Proteins placed by automatic annotation (unreviewed entries).

Sub-pathway: dimethylallyl diphosphate from (2E)-4-hydroxy-3-methylbutenyl diphosphate
Step 1 of 1: 4-hydroxy-3-methylbut-2-enyl diphosphate reductase (EC 1.17.7.4). Genes: ispH (SAMN05216499_101400, A0A1M6UKN7), ispH (SAMN05216499_12449, A0A1M7PLY3)
  dimethylallyl diphosphate + 2 oxidized [2Fe-2S]-[ferredoxin] + H2O = (2E)-4-hydroxy-3-methylbut-2-enyl diphosphate + 2 reduced [2Fe-2S]-[ferredoxin] + 2 H(+) [RHEA:24825]
  isopentenyl diphosphate + 2 oxidized [2Fe-2S]-[ferredoxin] + H2O = (2E)-4-hydroxy-3-methylbut-2-enyl diphosphate + 2 reduced [2Fe-2S]-[ferredoxin] + 2 H(+) [RHEA:24488]

Sub-pathway: dimethylallyl diphosphate from isopentenyl diphosphate
Step 1 of 1: isopentenyl-diphosphate Delta-isomerase (EC 5.3.3.2). Genes: idi (SAMN05216499_13554, A0A1M7QIT3)
  isopentenyl diphosphate = dimethylallyl diphosphate [RHEA:23284]

Pathway: dimethylallyl diphosphate biosynthesis (isoprenoid biosynthesis) in Actinacidiphila paucisporea.
